Protein homeostasis > proteolysis > metallopeptidase activities > M48 families > zinc metalloprotease (PGM48)
Zoysia japonica ssp. nagirizaki, MapMan bin assignment (PLAZA 5.0)

Identifier: 19.4.5.5.1
Parent bin: Protein homeostasis > proteolysis > metallopeptidase activities > M48 families

Genes assigned to this bin (1):
- Zjn_sc00043.1.g01370.1.am.mkhc
